Glycosylphosphatidylinositol-anchor biosynthesis in Copsychus sechellarum

Class: Glycolipid biosynthesis. Proteins placed by automatic annotation (unreviewed entries).

Member: phosphatidylinositol N-acetylglucosaminyltransferase (EC 2.4.1.198). Genes: Piga (COPSEC_R01970, A0A851V6N3)
  a 1,2-diacyl-sn-glycero-3-phospho-(1D-myo-inositol) + UDP-N-acetyl-alpha-D-glucosamine = a 6-(N-acetyl-alpha-D-glucosaminyl)-1-(1,2-diacyl-sn-glycero-3-phospho)-1D-myo-inositol + UDP + H(+) [RHEA:14789]
Other members. Genes: Pigp (COPSEC_R01930, A0A851UZY6), Pigh (COPSEC_R08321, A0A851V2E6), Pigm (COPSEC_R10805, A0A851V3H1), Pign (COPSEC_R00802, A0A851VA20), Pigf (COPSEC_R14455, A0A851VA93), Pigc (COPSEC_R05383, A0A851VC20), Pigs (COPSEC_R10155, A0A851VI12), Pigl (COPSEC_R07407, A0A851VIB5), Pigw (COPSEC_R07424, A0A851VKW1), Pigk (COPSEC_R05294, A0A851VLW4), Pigx (COPSEC_R03041, A0A851VQX1), Pigg (COPSEC_R13105, A0A851VRM8), Pigv (COPSEC_R09707, A0A851VTJ3), Pigo (COPSEC_R06780, A0A851VX84), Pigu (COPSEC_R01272, A0A851W187)
